Ubiquinone biosynthesis in Thermohalobaculum xanthum

Class: Cofactor biosynthesis. Proteins placed by automatic annotation (unreviewed entries).

Member: 4-hydroxybenzoate polyprenyltransferase (EC 2.5.1.39). Genes: ubiA (H0I76_14195, A0A8J7SGS6)
  all-trans-octaprenyl diphosphate + 4-hydroxybenzoate = 4-hydroxy-3-(all-trans-octaprenyl)benzoate + diphosphate [RHEA:27782]
Member: 2-methoxy-6-polyprenyl-1,4-benzoquinol methylase (EC 2.1.1.201); demethylmenaquinone methyltransferase (EC 2.1.1.163). Genes: ubiE (H0I76_12480, A0A8J7SDE0)
  a 2-methoxy-6-(all-trans-polyprenyl)benzene-1,4-diol + S-adenosyl-L-methionine = a 5-methoxy-2-methyl-3-(all-trans-polyprenyl)benzene-1,4-diol + S-adenosyl-L-homocysteine + H(+) [RHEA:28286]
  a 2-demethylmenaquinol + S-adenosyl-L-methionine = a menaquinol + S-adenosyl-L-homocysteine + H(+) [RHEA:42640]
Member: 3-demethylubiquinol 3-O-methyltransferase (EC 2.1.1.64); 2-polyprenyl-6-hydroxyphenol methylase (EC 2.1.1.222). Genes: ubiG (H0I76_17980, A0A8J7M9Y9)
  a 3-demethylubiquinol + S-adenosyl-L-methionine = a ubiquinol + S-adenosyl-L-homocysteine + H(+) [RHEA:44380]
  a 3-(all-trans-polyprenyl)benzene-1,2-diol + S-adenosyl-L-methionine = a 2-methoxy-6-(all-trans-polyprenyl)phenol + S-adenosyl-L-homocysteine + H(+) [RHEA:31411]
Other members. Genes: H0I76_10550 (A0A8J7M8H4), ubiB (H0I76_12475, A0A8J7SFA2), H0I76_07910 (A0A8J7SGK8)
